Pathway: One carbon pool by folate - Lactiplantibacillus koreensis CBA3605
KEGG pathway lks00670
Organism: Lactiplantibacillus koreensis CBA3605
The steps and any description are KEGG's general ones. This genome's genes are matched to them by orthology.
Only part of this genome's gene assignments is listed here.
Class: Metabolism > Metabolism of cofactors and vitamins

Genes
  lpdA (C5Z25_01985): dihydrolipoyl dehydrogenase [K00382; EC 1.8.1.4]
